Flavin Biosynthesis (SMP0466783)

Organism: Acinetobacter junii SH205
Category: Metabolite Pathway / Metabolic
Propagated by homology from SMP0001985

Summary:
The process of flavin biosynthesis starts with GTP being metabolized by interacting with 3 molecules of water through a GTP cyclohydrolase resulting in a release of formic acid, a pyrophosphate, two hydrog ions and 2,5-diamino-6-(5-phospho-D-ribosylamino)pyrimidin-4(3H)-one or 2,5-Diamino-6-hydroxy-4-(5-phosphoribosylamino)pyrimidine. Either of these compounds interacts with a water molecule and a hydrogen ion through a fused diaminohydroxyphosphoribosylaminopyrimidine deaminase / 5-amino-6-(5-phosphoribosylamino)uracil reductase resulting in an ammonium and 5-amino-6-(5-phospho-D-ribosylamino)uracil. This compound then interacts with a hydrogen ion through a NADPH dependent fused diaminohydroxyphosphoribosylaminopyrimidine deaminase / 5-amino-6-(5-phosphoribosylamino)uracil reductase resulting in the release of a NADP and a 5-amino-6-(5-phospho-D-ribitylamino)uracil. This compound then interacts with a water molecule through a 5-amino-6-(5-phospho-D-ribitylamino)uracil phosphatase resulting in a release of a phosphate, and a 5-amino-6-(D-ribitylamino)uracil. D-ribulose 5-phosphate interacts with a3,4-dihydroxy-2-butanone 4-phosphate synthase resulting in the release of formic acid, a hydrogen ion and 1-deoxy-L-glycero-tetrulose 4-phosphate. A 5-amino-6-(D-ribitylamino)uracil and 1-deoxy-L-glycero-tetrulose 4-phosphate interact through a 6,7-dimethyl-8-ribityllumazine synthase resulting in the release of 2 water molecules, a phosphate, a hydrogen ion and a 6,7-dimethyl-8-(1-D-ribityl)lumazine. The latter compound then interacts with a hydrogen ion through a riboflavin synthase resulting in the release of a riboflavin and a 5-amino-6-(d-ribitylamino)uracil. The riboflavin is then phosphorylated through an ATP dependent riboflavin kinase resulting in the release of a ADP, a hydrogen ion and a FLAVIN MONONUCLEOTIDE. The flavin mononucleotide interad with a hydrogen ion and an ATP through the riboflavin kinase resulting in the release of a pyrophosphate and Flavin Adenine dinucleotide. This compound is then exported into the periplasm through a FMN/FAD exporter.

Proteins:
GTP cyclohydrolase 1; Riboflavin biosynthesis protein ribD; Phosphoglycolate phosphatase; riboflavin synthase; 3,4-dihydroxy-2-butanone 4-phosphate synthase; Reductase

Genes in the diagram:
HMPREF0026_02193, folE, ribD, gph, ribE, ribF, ribB

Compounds and other labels in the diagram:
1-Deoxy-L-glycero-tetrulose 4-phosphate; 2,5-Diamino-6-(5'-phosphoribosylamino)-4-pyrimidineone; 2,5-Diamino-6-hydroxy-4-(5-phosphoribosylamino)pyrimidine; 3,4-Dihydroxy-2-butanone-4-P; 4Fe-4S; 5-Amino-6-(5'-phosphoribitylamino)uracil; 5-Amino-6-(5'-phosphoribosylamino)uracil; 5-Amino-6-ribitylamino uracil; 6,7-Dimethyl-8-(1-D-ribityl)lumazine; Adenosine diphosphate; Adenosine triphosphate; Ammonium; D-Ribulose 5-phosphate; Electron; FAD; Flavin Mononucleotide; Formic acid; Guanosine triphosphate; Hydrogen Ion; Magnesium; NADP; NADPH; Phosphate; Protein; Pyrophosphate; Riboflavin; Riboflavin reduced; Siroheme; Water

Reactions among these elements:
1. D-Ribulose 5-phosphate => Formic acid + Hydrogen Ion + 1-Deoxy-L-glycero-tetrulose 4-phosphate; enzyme: 3,4-dihydroxy-2-butanone 4-phosphate synthase
2. 6,7-Dimethyl-8-(1-D-ribityl)lumazine + Hydrogen Ion => Riboflavin + 5-Amino-6-ribitylamino uracil; enzyme: riboflavin synthase
3. 5-Amino-6-ribitylamino uracil + 3,4-Dihydroxy-2-butanone-4-P => 6,7-Dimethyl-8-(1-D-ribityl)lumazine + 2 Water + Phosphate; enzyme: riboflavin synthase